Pathway: Aminoacyl-tRNA biosynthesis - Magallana gigas (Pacific oyster)
KEGG pathway crg00970
Organism: Magallana gigas (Pacific oyster) (Eukaryotes > Animals > other Protostomes > Mollusks)
Derived from the reference map by orthology, which does not show that the pathway is active here.
Class: Genetic Information Processing > Translation

## Reactions
- L-Tyrosine => L-Tyrosyl-tRNA(Tyr). ATP + L-Tyrosine + tRNA(Tyr) <=> AMP + Diphosphate + L-Tyrosyl-tRNA(Tyr) (R02918, EC 6.1.1.1). Catalysed by tyrosyl-tRNA synthetase: 105329612, 105336607, 117691431, 117691977.
- L-Alanine => L-Alanyl-tRNA. ATP + L-Alanine + tRNA(Ala) <=> AMP + Diphosphate + L-Alanyl-tRNA (R03038, EC 6.1.1.7). Catalysed by alanyl-tRNA synthetase: 105327616, 105336028.
- L-Arginine => L-Arginyl-tRNA(Arg). ATP + L-Arginine + tRNA(Arg) <=> AMP + Diphosphate + L-Arginyl-tRNA(Arg) (R03646, EC 6.1.1.19). Catalysed by arginyl-tRNA synthetase: 105334153, 105338327.
- L-Asparagine => L-Asparaginyl-tRNA(Asn). ATP + L-Asparagine + tRNA(Asn) <=> AMP + Diphosphate + L-Asparaginyl-tRNA(Asn) (R03648, EC 6.1.1.22). Catalysed by asparaginyl-tRNA synthetase: 105324119, 105332234.
- L-Asparaginyl-tRNA(Asn) => L-Aspartyl-tRNA(Asn). L-Asparaginyl-tRNA(Asn) + L-Glutamate + Orthophosphate + ADP <=> L-Aspartyl-tRNA(Asn) + L-Glutamine + ATP + H2O (R04212, EC 6.3.5.6). Catalysed by aspartyl-tRNA(Asn)/glutamyl-tRNA(Gln) amidotransferase subunit A: 105335179; aspartyl-tRNA(Asn)/glutamyl-tRNA(Gln) amidotransferase subunit B: 105344869; aspartyl-tRNA(Asn)/glutamyl-tRNA(Gln) amidotransferase subunit C: 117692912.
- L-Cysteine => L-Cysteinyl-tRNA(Cys). ATP + L-Cysteine + tRNA(Cys) <=> AMP + Diphosphate + L-Cysteinyl-tRNA(Cys) (R03650, EC 6.1.1.16). Catalysed by cysteinyl-tRNA synthetase: 105345059.
- L-Glutamine => Glutaminyl-tRNA. ATP + L-Glutamine + tRNA(Gln) <=> AMP + Diphosphate + Glutaminyl-tRNA (R03652, EC 6.1.1.18). Catalysed by glutaminyl-tRNA synthetase: 105344564.
- Glutaminyl-tRNA => L-Glutamyl-tRNA(Gln). Glutaminyl-tRNA + L-Glutamate + Orthophosphate + ADP <=> L-Glutamyl-tRNA(Gln) + L-Glutamine + ATP + H2O (R03905, EC 6.3.5.7). Catalysed by aspartyl-tRNA(Asn)/glutamyl-tRNA(Gln) amidotransferase subunit A: 105335179; aspartyl-tRNA(Asn)/glutamyl-tRNA(Gln) amidotransferase subunit B: 105344869; aspartyl-tRNA(Asn)/glutamyl-tRNA(Gln) amidotransferase subunit C: 117692912.
- Glycine => Glycyl-tRNA(Gly). ATP + Glycine + tRNA(Gly) <=> AMP + Diphosphate + Glycyl-tRNA(Gly) (R03654, EC 6.1.1.14). Catalysed by glycyl-tRNA synthetase: 105332324.
- L-Histidine => L-Histidyl-tRNA(His). ATP + L-Histidine + tRNA(His) <=> AMP + Diphosphate + L-Histidyl-tRNA(His) (R03655, EC 6.1.1.21). Catalysed by histidyl-tRNA synthetase: 105348611.
- L-Isoleucine => L-Isoleucyl-tRNA(Ile). ATP + L-Isoleucine + tRNA(Ile) <=> AMP + Diphosphate + L-Isoleucyl-tRNA(Ile) (R03656, EC 6.1.1.5). Catalysed by isoleucyl-tRNA synthetase: 105320309, 105333355.
- L-Leucine => L-Leucyl-tRNA. ATP + L-Leucine + tRNA(Leu) <=> AMP + Diphosphate + L-Leucyl-tRNA (R03657, EC 6.1.1.4). Catalysed by leucyl-tRNA synthetase: 105337776, 105338434.
- L-Lysine => L-Lysyl-tRNA. ATP + L-Lysine + tRNA(Lys) <=> AMP + Diphosphate + L-Lysyl-tRNA (R03658, EC 6.1.1.6). Catalysed by lysyl-tRNA synthetase, class II: 105341635.
- L-Methionine => L-Methionyl-tRNA. ATP + L-Methionine + tRNA(Met) <=> AMP + Diphosphate + L-Methionyl-tRNA (R03659, EC 6.1.1.10). Catalysed by methionyl-tRNA synthetase: 105325909, 105327355.
- L-Methionyl-tRNA + 10-Formyltetrahydrofolate <=> Tetrahydrofolate + N-Formylmethionyl-tRNA (R03940, EC 2.1.2.9). Catalysed by methionyl-tRNA formyltransferase: 105326716.
- L-Phenylalanine => L-Phenylalanyl-tRNA(Phe). ATP + L-Phenylalanine + tRNA(Phe) <=> AMP + Diphosphate + L-Phenylalanyl-tRNA(Phe) (R03660, EC 6.1.1.20). Catalysed by phenylalanyl-tRNA synthetase alpha chain: 105328734, 105329377; phenylalanyl-tRNA synthetase beta chain: 105343358.
- L-Proline => L-Prolyl-tRNA(Pro). ATP + L-Proline + tRNA(Pro) <=> AMP + Diphosphate + L-Prolyl-tRNA(Pro) (R03661, EC 6.1.1.15). Catalysed by prolyl-tRNA synthetase: 105344829; bifunctional glutamyl/prolyl-tRNA synthetase: 105322420.
- L-Serine => L-Seryl-tRNA(Ser). ATP + L-Serine + tRNA(Ser) <=> AMP + Diphosphate + L-Seryl-tRNA(Ser) (R03662, EC 6.1.1.11). Catalysed by seryl-tRNA synthetase: 105330840, 105336016, 105344334.
- L-Threonine => L-Threonyl-tRNA(Thr). ATP + L-Threonine + tRNA(Thr) <=> AMP + Diphosphate + L-Threonyl-tRNA(Thr) (R03663, EC 6.1.1.3). Catalysed by threonyl-tRNA synthetase: 105321533.
- L-Tryptophan => L-Tryptophanyl-tRNA(Trp). ATP + L-Tryptophan + tRNA(Trp) <=> AMP + Diphosphate + L-Tryptophanyl-tRNA(Trp) (R03664, EC 6.1.1.2). Catalysed by tryptophanyl-tRNA synthetase: 105318637, 105320800, 105327141, 105347574, 117680430.
- L-Valine => L-Valyl-tRNA(Val). ATP + L-Valine + tRNA(Val) <=> AMP + Diphosphate + L-Valyl-tRNA(Val) (R03665, EC 6.1.1.9). Catalysed by valyl-tRNA synthetase: 105336690, 105347814, 117681416.
- L-Aspartate => L-Aspartyl-tRNA(Asp). tRNA(Asp) + L-Aspartate + ATP <=> L-Aspartyl-tRNA(Asp) + Diphosphate + AMP (R05577, EC 6.1.1.12). Catalysed by aspartyl-tRNA synthetase: 105327120; aspartyl-tRNA synthetase: 105318483.
- L-Glutamate => L-Glutamyl-tRNA(Glu). tRNA(Glu) + L-Glutamate + ATP <=> L-Glutamyl-tRNA(Glu) + Diphosphate + AMP (R05578, EC 6.1.1.17). Catalysed by glutamyl-tRNA synthetase: 105337244; bifunctional glutamyl/prolyl-tRNA synthetase: 105322420.
- L-Serine => L-Seryl-tRNA(Sec). ATP + L-Serine + tRNA(Sec) <=> AMP + Diphosphate + L-Seryl-tRNA(Sec) (R08218, EC 6.1.1.11). Catalysed by seryl-tRNA synthetase: 105330840, 105336016, 105344334.
- L-Seryl-tRNA(Sec) => O-Phosphoseryl-tRNA(Sec). L-Seryl-tRNA(Sec) + ATP <=> O-Phosphoseryl-tRNA(Sec) + ADP (R08223, EC 2.7.1.164). Catalysed by O-phosphoseryl-tRNA(Sec) kinase: 105325005.
- O-Phosphoseryl-tRNA(Sec) => L-Selenocysteinyl-tRNA(Sec). O-Phosphoseryl-tRNA(Sec) + Selenophosphoric acid + H2O <=> L-Selenocysteinyl-tRNA(Sec) + 2 Orthophosphate (R08224, EC 2.9.1.2). Catalysed by O-phospho-L-seryl-tRNASec:L-selenocysteinyl-tRNA synthase: 105326081.
